# Bifidobacterium eulemuris DSM 100216

Carbohydrate-active enzymes of this genome, by CAZy family (locus or protein name [GenBank protein]).
Taxonomy ID: 1765219
Lineage: cellular organisms; Bacteria; Bacillati; Actinomycetota; Actinomycetes; Bifidobacteriales; Bifidobacteriaceae; Bifidobacterium
Glycoside Hydrolases (GH) in 123 proteins; GlycosylTransferases (GT) in 45 proteins; Carbohydrate Esterases (CE) in 2 proteins; Carbohydrate-Binding Modules (CBM) in 10 proteins

GH1
  BE0216_09875 [QOL32710.1]
  BE0216_10665 [QOL32846.1]
GH2
  BE0216_09900 [QOL32714.1]
  BE0216_06815 [QOL32199.1]
  BE0216_07530 [QOL32321.1]
  BE0216_09780 [QOL32694.1]
  BE0216_10480 [QOL32810.1]
  BE0216_01430 [QOL31268.1]
GH3
  BE0216_06525 [QOL32151.1]
  BE0216_07465 [QOL32310.1]
  BE0216_07540 [QOL32323.1]
  BE0216_06705 [QOL32182.1]
  BE0216_01245 [QOL31235.1]
  BE0216_10660 [QOL32845.1]
  BE0216_10710 [QOL32854.1]
  BE0216_10745 [QOL32859.1]
  BE0216_07450 [QOL32307.1]
  BE0216_07810 [QOL32368.1]
  BE0216_07345 [QOL32291.1]
  BE0216_10525 [QOL32819.1]
  BE0216_07735 [QOL32354.1]
  BE0216_07765 [QOL33206.1]
  BE0216_07760 [QOL32359.1]
  BE0216_07495 [QOL32315.1]
  BE0216_07520 [QOL32319.1]
  BE0216_00235 [QOL31068.1]
  BE0216_02920 [QOL31527.1]
GH5
  BE0216_04820 [QOL31860.1]
  BE0216_10575 (fragment) [QOL32829.1]
  BE0216_10540 [QOL32822.1]
GH13
  BE0216_00915 [QOL33080.1]
  BE0216_08980 [QOL32556.1]
  BE0216_06870 [QOL32209.1]
  BE0216_07995 [QOL32397.1]
  BE0216_07930 [QOL32389.1]
  BE0216_06860 [QOL32207.1]
  BE0216_10265 [QOL32774.1]
  BE0216_05355 [QOL31958.1]
  BE0216_08040 [QOL32405.1]
  BE0216_05985 [QOL32061.1]
GH20
  BE0216_11385 [QOL32971.1]
GH23
  BE0216_07195 [QOL33193.1]
GH25
  BE0216_08255 [QOL32437.1]
GH26
  BE0216_09925 [QOL32719.1]
GH27
  BE0216_09240 (fragment) [QOL33232.1]
GH28
  BE0216_00030 [QOL31033.1]
  BE0216_00010 (fragment) [QOL31030.1]
  BE0216_11810 [QOL33043.1]
  BE0216_11830 [QOL33047.1]
GH29
  BE0216_06710 [QOL32183.1]
GH30
  BE0216_09115 [QOL32579.1]
  BE0216_10475 [QOL32809.1]
  BE0216_09120 [QOL32580.1]
  BE0216_10470 [QOL32808.1]
GH31
  BE0216_06700 (YicI) [QOL32181.1]
  BE0216_08055 [QOL32408.1]
  BE0216_06290 [QOL32114.1]
  BE0216_05340 [QOL31956.1]
  BE0216_06300 [QOL32116.1]
GH32
  BE0216_11010 [QOL32907.1]
GH35
  BE0216_09075 [QOL32571.1]
GH36
  BE0216_09860 [QOL32708.1]
  BE0216_07905 [QOL32385.1]
  BE0216_09920 [QOL32718.1]
GH38
  BE0216_04805 [QOL31857.1]
  BE0216_04810 [QOL31858.1]
GH42
  BE0216_09465 [QOL32637.1]
  BE0216_10455 [QOL32806.1]
  BE0216_09090 [QOL32574.1]
  BE0216_04680 [QOL31841.1]
  BE0216_06690 [QOL32179.1]
GH43
  BE0216_10520 [QOL32818.1]
  BE0216_08550 [QOL32483.1]
  BE0216_04465 (fragment) [QOL31801.1]
  BE0216_08570 [QOL32487.1]
  BE0216_03440 (fragment) [QOL33124.1]
  BE0216_08530 [QOL32479.1]
  BE0216_05600 [QOL31998.1]
  BE0216_10835 [QOL32877.1]
  BE0216_10170 [QOL32758.1]
  BE0216_09225 [QOL32600.1]
  BE0216_08540 [QOL32481.1]
  BE0216_04470 [QOL31802.1]
  BE0216_04460 (fragment) [QOL31800.1]
  BE0216_06535 [QOL32152.1]
  BE0216_05595 [QOL31997.1]
  BE0216_09130 [QOL32582.1]
  BE0216_08535 [QOL32480.1]
GH43+CBM91
  BE0216_10545 [QOL32823.1]
  BE0216_06695 [QOL32180.1]
  BE0216_10195 [QOL32762.1]
GH43+GH53+CBM61
  BE0216_09475 [QOL32639.1]
GH51
  BE0216_04355 [QOL31782.1]
  BE0216_10445 [QOL32804.1]
  BE0216_09245 [QOL33233.1]
  BE0216_05570 [QOL31993.1]
  BE0216_08095 [QOL32416.1]
GH59
  BE0216_09140 [QOL32584.1]
GH77
  BE0216_05400 (MalQ) [QOL31965.1]
  BE0216_08010 (MalQ) [QOL32400.1]
GH78
  BE0216_09125 [QOL32581.1]
  BE0216_10700 [QOL32852.1]
GH88
  BE0216_04675 [QOL31840.1]
GH94
  BE0216_06660 [QOL32173.1]
GH101+CBM32
  BE0216_03280 [QOL31590.1]
GH105
  BE0216_00050 [QOL31037.1]
  BE0216_11850 [QOL33051.1]
GH112
  BE0216_04975 (GnpA) [QOL31887.1]
GH115
  BE0216_00095 [QOL31045.1]
  BE0216_11805 [QOL33042.1]
GH120
  BE0216_06635 (fragment) [QOL33181.1]
GH125
  BE0216_04800 [QOL31856.1]
GH127
  BE0216_04425 [QOL31794.1]
GH130
  BE0216_09775 [QOL32693.1]
GH136
  BE0216_11350 [QOL32965.1]
GH146
  BE0216_07845 [QOL32375.1]
GH172
  BE0216_08370 [QOL32458.1]
GH176
  BE0216_10360 [QOL33254.1]
GT1
  BE0216_09675 (fragment) [QOL32674.1]
  BE0216_09590 (fragment) [QOL32658.1]
  BE0216_09595 (fragment) [QOL32659.1]
  BE0216_09670 (fragment) [QOL32673.1]
GT2
  BE0216_09710 [QOL32681.1]
  BE0216_09575 [QOL32655.1]
  BE0216_09640 [QOL32667.1]
  BE0216_09615 [QOL32662.1]
  BE0216_06465 [QOL32142.1]
  BE0216_09685 [QOL32676.1]
  BE0216_08330 [QOL33214.1]
  BE0216_08325 [QOL33213.1]
  BE0216_08185 [QOL32429.1]
  BE0216_08290 [QOL32444.1]
  BE0216_09630 [QOL32665.1]
  BE0216_10100 [QOL32746.1]
  BE0216_08245 [QOL32435.1]
  BE0216_03235 [QOL31582.1]
  BE0216_08240 [QOL32434.1]
  BE0216_09570 [QOL32654.1]
  BE0216_09545 [QOL32649.1]
  BE0216_08300 [QOL32446.1]
  BE0216_08180 [QOL32428.1]
GT4
  BE0216_09565 [QOL32653.1]
  BE0216_03640 [QOL31652.1]
  BE0216_08235 [QOL32433.1]
  BE0216_09665 [QOL32672.1]
  BE0216_01345 (GlgA) [QOL31255.1]
  BE0216_09680 [QOL32675.1]
  BE0216_09655 [QOL32670.1]
GT14
  BE0216_09695 [QOL32678.1]
GT28
  BE0216_11300 [QOL32957.1]
GT32
  BE0216_09645 [QOL32668.1]
GT35
  BE0216_07300 [QOL32282.1]
GT51
  BE0216_09945 [QOL32723.1]
  BE0216_08575 [QOL32488.1]
GT119
  BE0216_11295 (FtsW) [QOL32956.1]
  BE0216_07050 [QOL32236.1]
GT125+GT4
  BE0216_08190 [QOL32430.1]
GTnc
  BE0216_08285 [QOL32443.1]
  BE0216_09725 [QOL32683.1]
  BE0216_02710 [QOL31488.1]
  BE0216_09550 [QOL32650.1]
  BE0216_09650 [QOL32669.1]
CE2
  BE0216_09870 [QOL32709.1]
CE9
  BE0216_11360 [QOL32967.1]
CBM48+GH13
  BE0216_05385 (GlgX) [QOL31962.1]
  BE0216_02675 (GlgB) [QOL31484.1]
  BE0216_02390 (GlgX) [QOL33106.1]
  BE0216_08020 (PulA) [QOL32402.1]
CBM50
  BE0216_11235 [QOL33271.1]